Organism: Rubrobacter taiwanensis. Proteins placed by automatic annotation (unreviewed entries).

Sub-pathway: D-ribose 5-phosphate from beta-D-ribopyranose
Step 1 of 2: D-ribose pyranase (EC 5.4.99.62). Genes: rbsD (E0L93_04025, A0A4R1BPV3)
  beta-D-ribopyranose = beta-D-ribofuranose [RHEA:25432]
Step 2 of 2: ribokinase (EC 2.7.1.15). Genes: rbsK (E0L93_04020, A0A4R1BPU6)
  D-ribose + ATP = D-ribose 5-phosphate + ADP + H(+) [RHEA:13697]

Pathway: D-ribose degradation (carbohydrate metabolism) in Rubrobacter taiwanensis.
